A KEGG organism pathway
Organism: Gallibacterium anatis (Prokaryotes > Bacteria > other Gammaproteobacteria > Gallibacterium)
Derived from the reference map by orthology, which does not show that the pathway is active here.

Genes
  UMN179_00122: long chain fatty acid CoA ligase [K01897; EC 6.2.1.3]
  UMN179_02152: long-chain-fatty-acid-CoA ligase [K01897; EC 6.2.1.3]
  UMN179_00885: NADH pyrophosphatase [K03426; EC 3.6.1.22]
  UMN179_00516: isocitrate dehydrogenase [K00031; EC 1.1.1.42]
  UMN179_00526: hydroperoxidase II [K03781; EC 1.11.1.6]
  UMN179_02102: superoxide dismutase [K04564; EC 1.15.1.1]

Name of this pathway: Peroxisome - Gallibacterium anatis
KEGG pathway gan04146
Class: Cellular Processes > Transport and catabolism

Peroxisomes are essential organelles that play a key role in redox signalling and lipid homeostasis. They contribute to many crucial metabolic processes such as fatty acid oxidation, biosynthesis of ether lipids and free radical detoxification. The biogenesis of peroxisomes starts with the early peroxins PEX3, PEX16 and PEX19 and proceeds via several steps. The import of membrane proteins into peroxisomes needs PEX19 for recognition, targeting and insertion via docking at PEX3. Matrix proteins in the cytosol are recognized by peroxisomal targeting signals (PTS) and transported to the docking complex at the peroxisomal membrane. Peroxisomes' deficiencies lead to severe and often fatal inherited peroxisomal disorders (PD). PDs are usually classified in two groups. The first group is disorders of peroxisome biogenesis which include Zellweger syndrome, and the second group is single peroxisomal enzyme deficiencies.
